Pathway: Fluorobenzoate degradation - Shewanella xiamenensis
KEGG pathway sxm00364
Organism: Shewanella xiamenensis (Prokaryotes > Bacteria > other Gammaproteobacteria > Shewanella)
The steps and any description are KEGG's general ones. This genome's genes are matched to them by orthology.
Class: Metabolism > Xenobiotics biodegradation and metabolism

Reactions:
- 5-Fluoromuconolactone => 2-Maleylacetate. 5-Fluoromuconolactone + H2O <=> 2-Maleylacetate + Hydrofluoric acid (R08120, EC 3.1.1.45). Catalysed by carboxymethylenebutenolidase: MKD32_16510.
- 4-Fluoromuconolactone => 2-Maleylacetate. 4-Fluoromuconolactone + H2O <=> 2-Maleylacetate + Hydrofluoric acid (R08121, EC 3.1.1.45). Catalysed by carboxymethylenebutenolidase: MKD32_16510.
